Organism: Olea europaea
Source: MapMan bin assignment (PLAZA 5.0)

Genes assigned to this bin (1):
- Oeu015223.1

MapMan bin: RNA processing > pre-mRNA splicing > spliceosome-associated non-snRNP MOS4-associated complex (MAC) > associated components > component SYF1/MAC9
Identifier: 16.2.5.2.5
Parent bin: RNA processing > pre-mRNA splicing > spliceosome-associated non-snRNP MOS4-associated complex (MAC) > associated components
